phosphopantothenate biosynthesis I

Organism: Zea mays Ms71
Source: MaizeGDB_E2P2_Ms71 E2P2 pathway table (computationally predicted pathway/genome database)

Identifier: PANTO-PWY
Synonyms: vitamin B5 biosynthesis
Pathway class: Phosphopantothenate Biosynthesis
Linked pathways: β-alanine -> β Alanine Biosynthesis; (R)-4'-phosphopantothenate -> coenzyme A biosynthesis I (prokaryotic); L-valine -> L-valine biosynthesis; (R)-4'-phosphopantothenate -> coenzyme A biosynthesis I (prokaryotic); 3-methyl-2-oxobutanoate -> L-valine biosynthesis
Evidence in the reference record: experimental

Summary (from the reference record of this pathway):
Pantothenate (vitamin B5) is the universal precursor for the synthesis of the 4'-phosphopantetheine moiety of coenzyme A and acyl carrier protein. Only plants and microorganisms can synthesize pantothenate de novo. In contrast to the bacterial biosynthesis of pantothenate (phosphopantothenate biosynthesis I), plant pathways for pantothenate formation are incomplete. Feeding studies in Pisum sativum leaf discs support the existence of a similar biosynthesis pathway of pantothenate via pantoate: when fed with [14C]valine, the radiolabel was incorporated into α-oxoisovalerate, oxopantoate and pantoate. A number of enzymes involved in pantothenate biosynthesis have recently been studied in Arabidopsis through complementation experiments using E.coli pantothenate biosynthetic mutants [PMID 14675432]. The origin of plant β-alanine is uncertain but appears to be different from that of bacteria which synthesize it from L-aspartate. Instead plants seem to produce β-alanine from a variety of other sources, like polyamines, uracil and propionate (see β-alanine biosynthesis II).

Steps:
1. a 5,10-methylenetetrahydrofolate + 3-methyl-2-oxobutanoate + H2O => 2-dehydropantoate + a tetrahydrofolate (EC 2.1.2.11; 3-CH3-2-OXOBUTANOATE-OH-CH3-XFER-RXN)
   enzyme: 3-methyl-2-oxobutanoate hydroxymethyltransferase, encoded by Zm00035ab352020
2. 2-dehydropantoate + NADPH + H+ => (R)-pantoate + NADP+ (EC 1.1.1.169; 2-DEHYDROPANTOATE-REDUCT-RXN)
   no enzyme is linked to this step in the database
3. β-alanine + (R)-pantoate + ATP => H+ + (R)-pantothenate + diphosphate + AMP (EC 6.3.2.1; PANTOATE-BETA-ALANINE-LIG-RXN)
   enzyme: pantoate--beta-alanine ligase (AMP-forming), encoded by Zm00035ab065950
4. (R)-pantothenate + ATP => H+ + (R)-4'-phosphopantothenate + ADP (EC 2.7.1.33; PANTOTHENATE-KIN-RXN)
   enzyme: pantothenate kinase, encoded by Zm00035ab332740, Zm00035ab387520

Genes (4): Zm00035ab352020, Zm00035ab065950, Zm00035ab332740, Zm00035ab387520
